Pathway: Sulfur relay system - Caminibacter pacificus
KEGG pathway cpaf04122
Organism: Caminibacter pacificus (Prokaryotes > Bacteria > Campylobacterota > Caminibacter)
The steps and any description are KEGG's general ones. This genome's genes are matched to them by orthology.
Class: Genetic Information Processing > Folding, sorting and degradation

Ubiquitin and ubiquitin-like proteins (Ubls) are signalling messengers that control many cellular functions, such as cell proliferation, apoptosis, and DNA repair. It is suggested that Ub-protein modification evolved from prokaryotic sulfurtransfer systems. Molybdenum cofactor (Moco) and thiamin are sulfur-containing cofactors whose biosynthesis includes a key sulfur transfer step that uses unique sulfur carrier proteins, MoaD and ThiS. Ubiquitin, MoaD, and ThiS are all structurally related proteins whose C-termini are activated through adenylation by homologous E1-like enzymes. s2T biosynthesis may share similar chemistry with Moco and thiamin synthesis. In Saccharomyces cerevisiae, Urm1 and Uba4 function as part of a ubl protein conjugation system, though they have sequence homology to bacterial sulfur-transfer enzymes and the ability to function in sulfur transfer.

## Interactions and regulation (reference wiring, genes placed by orthology)
* Key: -> activation, -| inhibition, => induced expression, =| repressed expression, --- binding, -+- dissociation, ..> indirect effect, -/- lost interaction, ... state change.
* C6V80_00490 [moaD] --- C6V80_04410 [moeB]/C6V80_01350 [moeZR]
* C6V80_00490 [moaD] -> C6V80_00495 [MOCS2B]
* C6V80_05980 [iscS] -> C6V80_04410 [moeB]/C6V80_01350 [moeZR]

## Genes
* C6V80_05980: cysteine desulfurase [K04487; EC 2.8.1.7]
* mnmA (C6V80_06440): tRNA 2-thiouridine(34) synthase MnmA [K00566; EC 2.8.1.13]
* C6V80_04510: ATP-binding protein [K00566; EC 2.8.1.13]
* C6V80_00495: molybdenum cofactor biosynthesis protein MoaE [K03635; EC 2.8.1.12]
* moaA (C6V80_03215): GTP 3',8-cyclase MoaA [K03639; EC 4.1.99.22]
* C6V80_00490: MoaD/ThiS family protein [K03636]
* C6V80_04410: ThiF family adenylyltransferase [K21029; EC 2.7.7.80]
* C6V80_01350: sulfurtransferase [K21147; EC 2.7.7.80, 2.7.7.-, 2.8.1.11, 2.8.1.-]
* moaC (C6V80_06210): cyclic pyranopterin monophosphate synthase MoaC [K03637; EC 4.6.1.17]
* C6V80_04445: molybdopterin adenylyltransferase [K03831; EC 2.7.7.75]
* thiS (C6V80_02670): sulfur carrier protein ThiS [K03154]
